Organism: Cardamine hirsuta
Source: MapMan bin assignment (PLAZA 5.0)

Genes assigned to this bin (2):
- CARHR062870
- CARHR157330

MapMan bin: Protein modification > phosphorylation > CAMK protein kinase superfamily > SNF1-related SnRK1 kinase complex > regulatory subunit gamma
Identifier: 18.4.5.1.3
Parent bin: Protein modification > phosphorylation > CAMK protein kinase superfamily > SNF1-related SnRK1 kinase complex
